KDO(2)-lipid A biosynthesis in Microbulbifer marinus

Class: Glycolipid biosynthesis. Proteins placed by automatic annotation (unreviewed entries).

Sub-pathway: KDO(2)-lipid A from CMP-3-deoxy-D-manno-octulosonate and lipid IV(A)
Step 3 of 4: Kdo2-lipid IVA acyltransferase (EC 2.3.1.241). Genes: lpxL (SAMN05216562_2774, A0A1H4AGQ2)
  an alpha-Kdo-(2->4)-alpha-Kdo-(2->6)-lipid IVA + a fatty acyl-[ACP] = an alpha-Kdo-(2->4)-alpha-Kdo-(2->6)-(acyl)-lipid IVA + holo-[ACP] [RHEA:69396]

Not placed at a step:
Other members. Genes: acpP (SAMN05216562_0595, A0A1H3W6J2)
